EMBL GEMs Pseudodesulfovibrio indicus J2: Lipopolysaccharide Biosynthesis / Recycling
Organism: Pseudodesulfovibrio indicus J2
50 reactions and 30 genes.
The model file names no subsystems; reactions are grouped by the subsystem or pathway that their identifiers have in BiGG, VMH, KEGG or MetaCyc, so a group may be only a fragment of its pathway.

- D-Arabinose 5-phosphate + H2O + Phosphoenolpyruvate => 3-Deoxy-D-manno-octulosonate 8-phosphate + Phosphate in the cytosol. 3-deoxy -D-manno-octulosonic -acid 8-phosphate synthase (EC 2.5.1.55), encoded by WP_066803961.1.
- H2O + 3-Deoxy-D-manno-octulosonate 8-phosphate => 3-Deoxy-D-manno-2-octulosonate + Phosphate in the cytosol. 3-deoxy-manno-octulosonate-8-phosphatase (EC 3.1.3.45), encoded by WP_066803964.1 or WP_078063590.1.
- CTP + 3-Deoxy-D-manno-2-octulosonate => CMP-3-deoxy-D-manno-octulosonate + Diphosphate in the cytosol. 3-deoxy-manno-octulosonate cytidylyltransferase (EC 2.7.7.38), encoded by WP_066805627.1.
- CMP-3-deoxy-D-manno-octulosonate + 2,3,2'3'-Tetrakis(beta-hydroxymyristoyl)-D-glucosaminyl-1,6-beta-D-glucosamine 1,4'-bisphosphate => CMP + H+ + KDO-lipid IV(A) in the cytosol. 3-deoxy-D-manno-octulosonic acid transferase (EC 2.4.99.12), encoded by WP_066805624.1.
- CMP-3-deoxy-D-manno-octulosonate + KDO-lipid IV(A) => CMP + H+ + KDO(2)-lipid IV(A) in the cytosol. 3-deoxy-D-manno-octulosonic acid transferase (EC 2.4.99.13), encoded by WP_066805624.1.
- Dodecanoyl-ACP (n-C12:0ACP) + KDO(2)-lipid IV(A) => Acyl carrier protein + KDO(2)-lipid IV(A) with laurate in the cytosol. Endotoxin Synthesis (lauroyl transferase) (EC 2.3.1.241), no gene assigned.
- (R)-3-Hydroxytetradecanoyl-[acyl-carrier protein] + UDP-N-acetyl-D-glucosamine <=> Acyl carrier protein + UDP-3-O-(3-hydroxytetradecanoyl)-N-acetylglucosamine in the cytosol. UDP-N-acetylglucosamine acyltransferase (EC 2.3.1.129), encoded by WP_066803764.1 or (WP_066801491.1 and WP_066803764.1).
- (R)-3-Hydroxytetradecanoyl-[acyl-carrier protein] + UDP-2-N-acetylglucose-2,3-diamine <=> Acyl carrier protein + H+ + UDP-3-N-(3-hydroxytetradecanoyl)-2-N-acetylglucosediamine in the cytosol. UDP-2-N-acetylglucose-2,3-diamine acyltransferase, encoded by WP_066803764.1.
- H2O + UDP-3-N-(3-hydroxytetradecanoyl)-2-N-acetylglucosediamine => Acetate + UDP-3-N-(3-hydroxytetradecanoyl)-glucose-2,3-diamine in the cytosol. UDP-3-N-2-N-acetylglucosediamine deacetylase, no gene assigned.
- (R)-3-Hydroxytetradecanoyl-[acyl-carrier protein] + UDP-3-N-(3-hydroxytetradecanoyl)-glucose-2,3-diamine => Acyl carrier protein + H+ + UDP-2,3-bis(3-hydroxytetradecanoyl)glucosediamine in the cytosol. UDP-3-N-(3-hydroxymyristoyl)glucosediamine 2-N-acyltransferase, encoded by WP_066803759.1.
- 2,3-Bis(3-hydroxytetradecanoyl)-beta-D-glucosediamine 1-phosphate + UDP-2,3-bis(3-hydroxytetradecanoyl)glucosediamine => H+ + UDP + Lipid A Disaccharide (glucosediaminyl) in the cytosol. Lipid A disaccaride synthase (glucosediaminyl), encoded by WP_066805865.1.
- ATP + Lipid A Disaccharide (glucosediaminyl) => ADP + H+ + 2,3,2'3'-Tetrakis(beta-hydroxymyristoyl)-D-glucosaminyl-1,6-beta-D-glucosediaminyl 1,4'-bisphosphate in the cytosol. Tetraacyldisaccharide 4'kinase (glucosediaminyl), encoded by WP_066801639.1.
- CMP-3-deoxy-D-manno-octulosonate + 2,3,2'3'-Tetrakis(beta-hydroxymyristoyl)-D-glucosaminyl-1,6-beta-D-glucosediaminyl 1,4'-bisphosphate => CMP + H+ + KDO-lipid IV(A) (glucosediaminyl) in the cytosol. 3-deoxy-D-manno-octulosonic acid transferase (glucosediaminyl), encoded by WP_066805624.1.
- CMP-3-deoxy-D-manno-octulosonate + KDO-lipid IV(A) (glucosediaminyl) => CMP + H+ + KDO(2)-lipid IV(A) (glucosediaminyl) in the cytosol. 3-deoxy-D-manno-octulosonic acid transferase (glucosediaminyl), encoded by WP_066805624.1.
- Dodecanoyl-ACP (n-C12:0ACP) + KDO(2)-lipid IV(A) (glucosediaminyl) => Acyl carrier protein + KDO(2)-lipid IV(A) with laurate (glucosediaminyl) in the cytosol. Endotoxin Synthesis (lauroyl transferase) (glucosediaminyl), no gene assigned.
- Myristoyl-ACP (n-C14:0ACP) + KDO(2)-lipid IV(A) with laurate (glucosediaminyl) => Acyl carrier protein + KDO(2)-lipid (A) (glucosediaminyl) in the cytosol. Endotoxin Synthesis (myristoyl transferase) (glucosediaminyl), no gene assigned.
- ADP-L-glycero-D-manno-heptose + KDO(2)-lipid (A) (glucosediaminyl) => ADP + H+ + Heptosyl-kdo2-lipidA (glucosediaminyl) in the cytosol. Heptosyltransferase I (LPS core synthesis) (glucosediaminyl), encoded by WP_066805816.1.
- ADP-L-glycero-D-manno-heptose + Heptosyl-kdo2-lipidA (glucosediaminyl) => ADP + H+ + Heptosyl-heptosyl-kdo2-lipidA (glucosediaminyl) in the cytosol. Heptosyltransferase II (LPS core synthesis) (glucosediaminyl), encoded by WP_066799385.1.
- UDPglucose + Heptosyl-heptosyl-kdo2-lipidA (glucosediaminyl) => H+ + UDP + Glucosyl-heptosyl-heptosyl-kdo2-lipidA (glucosediamine) in the cytosol. Glucosyltransferase (LPS core synthesis) (glucosediamine) (glucosyl-(1->4Hep1)-heptosyl-(1->3)-heptosyl-(1->5)-kdo2-lipidA), encoded by WP_066805755.1.
- ADP-L-glycero-D-manno-heptose + Glucosyl-heptosyl-heptosyl-kdo2-lipidA (glucosediamine) => ADP + H+ + Heptosyl-glucosyl-heptosyl-heptosyl-kdo2-lipidA (glucosediamine) in the cytosol. Heptosyltransferase (LPS core synthesis) (glucosediamine) (heptosyl-(1->3Hep2)-glucosyl-(1->4Hep1)-heptosyl-(1->3)-heptosyl-(1->5)-kdo2-lipidA), no gene assigned.
- ATP [cytosol] + H2O [cytosol] + Heptosyl-glucosyl-heptosyl-heptosyl-kdo2-lipidA (glucosediamine) [cytosol] => ADP [cytosol] + H+ [cytosol] + Phosphate [cytosol] + Heptosyl-glucosyl-heptosyl-heptosyl-kdo2-lipidA (glucosediamine) [periplasm]. Geobacter metallireucens modelified lipid A transport via ABC system (periplasm), encoded by WP_078063886.1.
- Undecaprenyl phosphate-4-amino-4-deoxy-L-arabinose + Heptosyl-glucosyl-heptosyl-heptosyl-kdo2-lipidA (glucosediamine) => Undecaprenyl phosphate + 4-Amino-4-deoxy-L-arabinose modified core oligosaccharide lipid A (G. metallireducens, variant 2) in the periplasm. 4-amino-4-deoxy-L-arabinotransferase (LPS lipid A modification, periplasmic face of membrane)), encoded by WP_066805862.1.
- ATP [cytosol] + H2O [cytosol] + 4-Amino-4-deoxy-L-arabinose modified core oligosaccharide lipid A (G. metallireducens, variant 2) [periplasm] => ADP [cytosol] + H+ [cytosol] + Phosphate [cytosol] + 4-Amino-4-deoxy-L-arabinose modified core oligosaccharide lipid A (G. metallireducens, variant 2) [extracellular space]. G. metallireducens core lipid A transport via ABC system (periplasm to extracellular), no gene assigned.
- Undecaprenyl phosphate [periplasm] => Undecaprenyl phosphate [cytosol]. Undecaprenyl phosphate transport (cytoplasm to periplasm), no gene assigned.
- H2O + UDP-2,3-bis(3-hydroxytetradecanoyl)glucosediamine => 2 H+ + UMP + 2,3-Bis(3-hydroxytetradecanoyl)-beta-D-glucosediamine 1-phosphate in the cytosol. UDP-N-2,N-3-di-(3-hydroxyacyl)glucosediamine pyrophosphatase, no gene assigned.
- H2O + UDP-3-O-(3-hydroxytetradecanoyl)-N-acetylglucosamine => Acetate + UDP-3-O-(3-hydroxytetradecanoyl)-D-glucosamine in the cytosol. UDP-3-O-acetylglucosamine deacetylase (EC 3.5.1.108), encoded by WP_066803659.1.
- (R)-3-Hydroxytetradecanoyl-[acyl-carrier protein] + UDP-3-O-(3-hydroxytetradecanoyl)-D-glucosamine => Acyl carrier protein + H+ + UDP-2,3-bis(3-hydroxytetradecanoyl)glucosamine in the cytosol. UDP-3-O-(3-hydroxymyristoyl)glucosamine acyltransferase (EC 2.3.1.191), encoded by WP_066803759.1.
- 2,3-Bis(3-hydroxytetradecanoyl)-beta-D-glucosaminyl 1-phosphate + UDP-2,3-bis(3-hydroxytetradecanoyl)glucosamine => H+ + Lipid A Disaccharide + UDP in the cytosol. Lipid A disaccaride synthase (EC 2.4.1.182), encoded by WP_066805865.1.
- ATP + Lipid A Disaccharide => ADP + H+ + 2,3,2'3'-Tetrakis(beta-hydroxymyristoyl)-D-glucosaminyl-1,6-beta-D-glucosamine 1,4'-bisphosphate in the cytosol. Tetraacyldisaccharide 4'kinase (EC 2.7.1.130), encoded by WP_066801639.1.
- H2O + UDP-2,3-bis(3-hydroxytetradecanoyl)glucosamine => 2 H+ + 2,3-Bis(3-hydroxytetradecanoyl)-beta-D-glucosaminyl 1-phosphate + UMP in the cytosol. UDP-sugar hydrolase (EC 3.6.1.54), no gene assigned.
- KDO(2)-lipid IV(A) with laurate + Myristoyl-ACP (n-C14:0ACP) => Acyl carrier protein + KDO(2)-lipid (A) in the cytosol. Endotoxin Synthesis (myristoyl transferase) (EC 2.3.1.243), no gene assigned.
- ADP-L-glycero-D-manno-heptose + KDO(2)-lipid (A) => ADP + H+ + Heptosyl-kdo2-lipidA in the cytosol. Heptosyltransferase I (LPS core synthesis) (EC 2.4), encoded by WP_066805816.1.
- ADP-L-glycero-D-manno-heptose + Heptosyl-kdo2-lipidA => ADP + H+ + Heptosyl-heptosyl-kdo2-lipidA in the cytosol. Heptosyltransferase II (LPS core synthesis) (EC 2), encoded by WP_066799385.1 or WP_066804154.1.
- Heptosyl-heptosyl-kdo2-lipidA + UDPglucose => H+ + UDP + Glucosyl-heptosyl-heptosyl-kdo2-lipidA in the cytosol. Glucosyltransferase (LPS core synthesis) (glucosyl-(1->4Hep1)-heptosyl-(1->3)-heptosyl-(1->5)-kdo2-lipidA), encoded by WP_066805755.1.
- ADP-L-glycero-D-manno-heptose + Glucosyl-heptosyl-heptosyl-kdo2-lipidA => ADP + H+ + Heptosyl-glucosyl-heptosyl-heptosyl-kdo2-lipidA in the cytosol. Heptosyltransferase (LPS core synthesis) (heptosyl-(1->3Hep2)-glucosyl-(1->4Hep1)-heptosyl-(1->3)-heptosyl-(1->5)-kdo2-lipidA), no gene assigned.
- ATP [cytosol] + H2O [cytosol] + Heptosyl-glucosyl-heptosyl-heptosyl-kdo2-lipidA [cytosol] => ADP [cytosol] + H+ [cytosol] + Phosphate [cytosol] + Heptosyl-glucosyl-heptosyl-heptosyl-kdo2-lipidA [periplasm]. Geobacter metallireucens modelified lipid A transport via ABC system (periplasm), encoded by WP_078063886.1.
- Undecaprenyl phosphate-4-amino-4-deoxy-L-arabinose + Heptosyl-glucosyl-heptosyl-heptosyl-kdo2-lipidA => Undecaprenyl phosphate + 4-Amino-4-deoxy-L-arabinose modified core oligosaccharide lipid A (G. metallireducens, variant 1) in the periplasm. 4-amino-4-deoxy-L-arabinotransferase (LPS lipid A modification, periplasmic face of membrane)), encoded by WP_066805862.1.
- ATP [cytosol] + H2O [cytosol] + 4-Amino-4-deoxy-L-arabinose modified core oligosaccharide lipid A (G. metallireducens, variant 1) [periplasm] => ADP [cytosol] + H+ [cytosol] + Phosphate [cytosol] + 4-Amino-4-deoxy-L-arabinose modified core oligosaccharide lipid A (G. metallireducens, variant 1) [extracellular space]. G. metallireducens core lipid A transport via ABC system (periplasm to extracellular), no gene assigned.
- ATP [cytosol] + H2O [cytosol] + KDO(2)-lipid (A) [cytosol] => ADP [cytosol] + H+ [cytosol] + Phosphate [cytosol] + KDO(2)-lipid (A) [periplasm]. Lipid A transport via ABC system (periplasm), encoded by WP_066807092.1 or WP_078063886.1.
- KDO(2)-lipid (A) [periplasm] => KDO(2)-lipid (A) [extracellular space]. Lipid A transport via vector (periplasm to extracellular), no gene assigned.
- Sedoheptulose 7-phosphate => D-Glycero-D-manno-heptose 7-phosphate in the cytosol. Sedoheptulose 7-phosphate isomerase (EC 5.3.1.28), encoded by WP_066805895.1 or WP_078063753.1.
- ATP + D-Glycero-D-manno-heptose 7-phosphate => ADP + D-Glycero-D-manno-heptose 1,7-bisphosphate + H+ in the cytosol. D-glycero-D-manno-heptose 7-phosphate kinase, encoded by WP_066803934.1 or WP_066806920.1 or WP_078063589.1.
- D-Glycero-D-manno-heptose 1,7-bisphosphate + H2O => D-Glycero-D-manno-heptose 1-phosphate + Phosphate in the cytosol. D-glycero-D-manno-heptose 1,7-bisphosphate phosphatase, encoded by WP_066804616.1 or WP_066805637.1.
- ATP + D-Glycero-D-manno-heptose 1-phosphate + H+ => ADP-D-glycero-D-manno-heptose + Diphosphate in the cytosol. D-glycero-D-manno-hepose 1-phosphate adenyltransferase (EC 2.7.7.70), encoded by WP_066803934.1 or WP_066806920.1 or WP_078063589.1.
- ADP-D-glycero-D-manno-heptose => ADP-L-glycero-D-manno-heptose in the cytosol. ADP-D-glycero-D-manno-heptose epimerase (EC 5.1.3.20), encoded by WP_066801258.1.
- NAD+ + UDP-N-acetyl-D-glucosamine <=> H+ + NADH + UDP-2-acetamido-2-deoxy-alpha-D-ribo-hexopyranos-3-ulose in the cytosol. UDP-N-acetylglucosamine 3-dehydrogenase, NAD-dependent, no gene assigned.
- L-Glutamate + UDP-2-acetamido-2-deoxy-alpha-D-ribo-hexopyranos-3-ulose <=> 2-Oxoglutarate + UDP-2-N-acetylglucose-2,3-diamine in the cytosol. UDP-2-acetamido-2-deoxy-alpha-D-ribo-hexopyranos-3-ulose 3-aminotransferase, encoded by WP_066807389.1.
- L-Glutamate + UDP-4-keto-pyranose <=> 2-Oxoglutarate + Uridine 5''-diphospho-{beta}-4-deoxy-4-amino-L-arabinose in the cytosol. UDP-4''-ketopentose:UDP-4-amino-4-deoxy-L-arabinose aminotransferase (EC 2.6.1.87), encoded by WP_066799474.1 or WP_066802265.1 or WP_066803295.1.
- NAD+ + UDP-D-glucuronate => CO2 + NADH + UDP-4-keto-pyranose in the cytosol. UDP-glucuronate C-4'' decarboxylase (EC 1.1.1.305), no gene assigned.
- Undecaprenyl phosphate-4-amino-4-deoxy-L-arabinose [cytosol] => Undecaprenyl phosphate-4-amino-4-deoxy-L-arabinose [periplasm]. Transport (cytoplasm to periplasm), no gene assigned.